Tyrosine, Tryptophan, and Phenylalanine Metabolism in Deinococcus radiodurans R1
Subsystem of EMBL GEMs Deinococcus radiodurans R1, a genome-scale metabolic model of Deinococcus radiodurans R1. It holds 21 reactions and 23 genes.
The model file names no subsystems; reactions are grouped by the subsystem or pathway that their identifiers have in BiGG, VMH, KEGG or MetaCyc, so a group may be only a fragment of its pathway.

1. 3-deoxy-D-arabino-heptulosonate 7-phosphate synthetase, EC 2.5.1.54
   D-Erythrose 4-phosphate + H2O + Phosphoenolpyruvate → 2-Dehydro-3-deoxy-D-arabino-heptonate 7-phosphate + Phosphate  (cytosol)
   Genes: NP_294725.1 or NP_295540.1

2. 3-dehydroquinate synthase, EC 4.2.3.4
   2-Dehydro-3-deoxy-D-arabino-heptonate 7-phosphate → 3-Dehydroquinate + Phosphate  (cytosol)
   Genes: NP_294501.1

3. 3-dehydroquinate dehydratase, irreversible, EC 4.2.1.10
   3-Dehydroquinate → 3-Dehydroshikimate + H2O  (cytosol)
   Genes: NP_294502.1 or NP_296355.1

4. Shikimate dehydrogenase, EC 1.1.1.282
   3-Dehydroshikimate + H+ + Nicotinamide adenine dinucleotide phosphate - reduced ⇌ Nicotinamide adenine dinucleotide phosphate + Shikimate  (cytosol)
   Genes: NP_293803.1 or NP_294897.1

5. Shikimate kinase, EC 2.7.1.71
   ATP + Shikimate → ADP + H+ + Shikimate 5-phosphate  (cytosol)
   Genes: NP_294500.1

6. 3-phosphoshikimate 1-carboxyvinyltransferase, EC 2.5.1.19
   Phosphoenolpyruvate + Shikimate 5-phosphate ⇌ 5-O-(1-Carboxyvinyl)-3-phosphoshikimate + Phosphate  (cytosol)
   Genes: NP_294820.1

7. Chorismate synthase, EC 4.2.3.5
   5-O-(1-Carboxyvinyl)-3-phosphoshikimate → Chorismate + Phosphate  (cytosol)
   Genes: NP_294499.2

8. Anthranilate synthase, EC 4.1.3.27
   Chorismate + L-Glutamine → Anthranilate + L-Glutamate + H+ + Pyruvate  (cytosol)
   Genes: NP_295489.1 or (NP_295489.1 and NP_295514.1)

9. Anthranilate phosphoribosyltransferase, EC 2.4.2.18
   Anthranilate + 5-Phospho-alpha-D-ribose 1-diphosphate → Diphosphate + N-(5-Phospho-D-ribosyl)anthranilate  (cytosol)
   Genes: NP_295489.1 or NP_295490.1

10. Phosphoribosylanthranilate isomerase (irreversible), EC 5.3.1.24
   N-(5-Phospho-D-ribosyl)anthranilate → 1-(2-Carboxyphenylamino)-1-deoxy-D-ribulose 5-phosphate  (cytosol)
   Genes: NP_293849.1

11. Indole-3-glycerol-phosphate synthase, EC 4.1.1.48
   1-(2-Carboxyphenylamino)-1-deoxy-D-ribulose 5-phosphate + H+ → C'-(3-Indolyl)-glycerol 3-phosphate + CO2 + H2O  (cytosol)
   Genes: NP_295149.1

12. Tryptophan synthase (indoleglycerol phosphate), EC 4.2.1.20
   C'-(3-Indolyl)-glycerol 3-phosphate + L-Serine → Glyceraldehyde 3-phosphate + H2O + L-Tryptophan  (cytosol)
   Genes: NP_294665.1 or (NP_294665.1 and NP_294666.1)

13. Tryptophan synthase (indoleglycerol phosphate), EC 4.2.1.20
   C'-(3-Indolyl)-glycerol 3-phosphate → Glyceraldehyde 3-phosphate + Indole  (cytosol)
   Genes: NP_294666.1

14. Tryptophan synthase (indole), EC 4.2.1.20
   Indole + L-Serine → H2O + L-Tryptophan  (cytosol)
   Genes: NP_294665.1

15. Phenylalanine transaminase, EC 2.6.1.9
   2-Oxoglutarate + L-Phenylalanine ⇌ L-Glutamate + Phenylpyruvate  (cytosol)
   Genes: NP_051554.1 or NP_294149.1 or NP_294346.1 or NP_294754.1

16. Tyrosine transaminase, EC 2.6.1.1, 2.6.1.5, 2.6.1.57
   2-Oxoglutarate + L-Tyrosine ⇌ 3-(4-Hydroxyphenyl)pyruvate + L-Glutamate  (cytosol)
   Genes: NP_051554.1 or NP_294149.1 or NP_294346.1 or NP_294754.1

17. Indolepyruvate ferredoxin oxidoreductase (hydroxyphenylpyvurate)
   3-(4-Hydroxyphenyl)pyruvate + Coenzyme A + Ferredoxin (oxidized form 4:2) ⇌ CO2 + H+ + 4 Hydroxyphenylacetyl CoA C29H42N7O18P3S + Ferredoxin (reduced form 4:2)  (cytosol)

18. Chorismate mutase, EC 5.4.99.5
   Chorismate → Prephenate  (cytosol)
   Genes: NP_294725.1 or NP_294871.1

19. Prephenate dehydrogenase, EC 1.3.1.12
   Nicotinamide adenine dinucleotide + Prephenate → 3-(4-Hydroxyphenyl)pyruvate + CO2 + Nicotinamide adenine dinucleotide - reduced  (cytosol)
   Genes: NP_294846.1

20. Prephenate dehydratase, EC 4.2.1.91
   H+ + Prephenate → CO2 + H2O + Phenylpyruvate  (cytosol)
   Genes: NP_294871.1

21. Indole 3 pyruvate decarboxylase, EC 4.1.1.74
   H+ + Indolepyruvate ⇌ CO2 + Indole 3 acetaldehyde  (cytosol)

Genes: NP_295489.1, NP_295490.1, NP_295514.1, NP_294725.1, NP_294871.1, NP_294499.2, NP_295540.1, NP_294501.1, NP_294502.1, NP_296355.1, NP_295149.1, NP_051554.1, NP_294149.1, NP_294346.1, NP_294754.1, NP_294846.1, NP_293849.1, NP_294820.1, NP_293803.1, NP_294897.1, NP_294500.1, NP_294665.1, NP_294666.1